3-deoxy-D-manno-octulosonate biosynthesis in Flavobacterium flevense

Class: Carbohydrate biosynthesis. Proteins placed by automatic annotation (unreviewed entries).

Sub-pathway: 3-deoxy-D-manno-octulosonate from D-ribulose 5-phosphate
Step 2 of 3: 3-deoxy-8-phosphooctulonate synthase (EC 2.5.1.55). Genes: kdsA (FFL01_01810, A0A4Y4AU67)
  D-arabinose 5-phosphate + phosphoenolpyruvate + H2O = 3-deoxy-alpha-D-manno-2-octulosonate-8-phosphate + phosphate [RHEA:14053]
